MapMan bin: Cell cycle organisation > mitosis and meiosis > chromosome segregation > centromere assembly and maintenance > chromosome passenger complex (CPC) > component BORR
Species: Zoysia japonica ssp. nagirizaki
Database: MapMan bin assignment (PLAZA 5.0)
Identifier: 13.3.2.2.1.3
Parent bin: Cell cycle organisation > mitosis and meiosis > chromosome segregation > centromere assembly and maintenance > chromosome passenger complex (CPC)

Genes assigned to this bin (1):
- Zjn_sc00007.1.g01980.1.sm.mkhc
